CTP biosynthesis via salvage pathway in Conidiobolus coronatus NRRL 28638

Class: Pyrimidine metabolism. Proteins placed by automatic annotation (unreviewed entries).

Sub-pathway: CTP from cytidine
Step 1 of 3: uridine/cytidine kinase (EC 2.7.1.48). Genes: CONCODRAFT_54106 (A0A137PJI9)
  cytidine + ATP = CMP + ADP + H(+) [RHEA:24674]
  uridine + ATP = UMP + ADP + H(+) [RHEA:16825]
